Organism: Aspergillus pseudonomiae. Proteins placed by automatic annotation (unreviewed entries).

Sub-pathway: malonyl-CoA from acetyl-CoA
Step 1 of 1: biotin carboxylase (EC 6.3.4.14); acetyl-CoA carboxylase (EC 6.4.1.2). Genes: BDV37DRAFT_240655 (A0A5N7DMG0)
  N(6)-biotinyl-L-lysyl-[protein] + hydrogencarbonate + ATP = N(6)-carboxybiotinyl-L-lysyl-[protein] + ADP + phosphate + H(+) [RHEA:13501]
  hydrogencarbonate + acetyl-CoA + ATP = malonyl-CoA + ADP + phosphate + H(+) [RHEA:11308]

Pathway: malonyl-CoA biosynthesis (lipid metabolism) in Aspergillus pseudonomiae.
